A KEGG organism pathway
Organism: Streptomyces caniscabiei (Prokaryotes > Bacteria > Actinomycetota > Streptomyces)
Projected from a reference pathway through KEGG orthologs, so not all of it need apply to this organism.

[Reactions]
  UDP-N-acetyl-alpha-D-glucosamine => UDP-N-acetyl-3-(1-carboxyvinyl)-D-glucosamine. Phosphoenolpyruvate + UDP-N-acetyl-alpha-D-glucosamine <=> UDP-N-acetyl-3-(1-carboxyvinyl)-D-glucosamine + Orthophosphate (R00660, EC 2.5.1.7). Catalysed by UDP-N-acetylglucosamine 1-carboxyvinyltransferase: IHE65_10465, murA (IHE65_27590), IHE65_23645.
  UDP-N-acetyl-3-(1-carboxyvinyl)-D-glucosamine => UDP-N-acetylmuramate. UDP-N-acetylmuramate + NAD+ <=> UDP-N-acetyl-3-(1-carboxyvinyl)-D-glucosamine + NADH + H+ (R03191, EC 1.3.1.98). Catalysed by UDP-N-acetylmuramate dehydrogenase: IHE65_17670.
  UDP-N-acetylmuramate => UDP-N-acetylmuramoyl-L-alanine. ATP + UDP-N-acetylmuramate + L-Alanine <=> ADP + Orthophosphate + UDP-N-acetylmuramoyl-L-alanine (R03193, EC 6.3.2.8). Catalysed by UDP-N-acetylmuramate--alanine ligase: murC (IHE65_10165).
  UDP-N-acetylmuramoyl-L-alanine => UDP-N-acetylmuramoyl-L-alanyl-D-glutamate. ATP + UDP-N-acetylmuramoyl-L-alanine + D-Glutamate <=> ADP + Orthophosphate + UDP-N-acetylmuramoyl-L-alanyl-D-glutamate (R02783, EC 6.3.2.9). Catalysed by UDP-N-acetylmuramoylalanine--D-glutamate ligase: murD (IHE65_33370).
  UDP-N-acetylmuramoyl-L-alanyl-gamma-D-glutamyl-L-lysine + D-Alanyl-D-alanine => UDPMurNAc(oyl-L-Ala-D-gamma-Glu-L-Lys-D-Ala-D-Ala). ATP + UDP-N-acetylmuramoyl-L-alanyl-gamma-D-glutamyl-L-lysine + D-Alanyl-D-alanine <=> ADP + Orthophosphate + UDPMurNAc(oyl-L-Ala-D-gamma-Glu-L-Lys-D-Ala-D-Ala) (R04573, EC 6.3.2.10). Catalysed by UDP-N-acetylmuramoyl-tripeptide--D-alanyl-D-alanine ligase: murF (IHE65_33360).
  UDPMurNAc(oyl-L-Ala-D-gamma-Glu-L-Lys-D-Ala-D-Ala) + di-trans,poly-cis-Undecaprenyl phosphate => MurAc(oyl-L-Ala-D-gamma-Glu-L-Lys-D-Ala-D-Ala)-diphospho-undecaprenol. UDPMurNAc(oyl-L-Ala-D-gamma-Glu-L-Lys-D-Ala-D-Ala) + di-trans,poly-cis-Undecaprenyl phosphate <=> UMP + MurAc(oyl-L-Ala-D-gamma-Glu-L-Lys-D-Ala-D-Ala)-diphospho-undecaprenol (R05629, EC 2.7.8.13). Catalysed by phospho-N-acetylmuramoyl-pentapeptide-transferase: mraY (IHE65_43200), mraY (IHE65_33365).
  MurAc(oyl-L-Ala-D-gamma-Glu-L-Lys-D-Ala-D-Ala)-diphospho-undecaprenol => Undecaprenyl-diphospho-N-acetylmuramoyl-(N-acetylglucosamine)-L-alanyl-gamma-D-glutamyl-L-lysyl-D-alanyl-D-alanine. MurAc(oyl-L-Ala-D-gamma-Glu-L-Lys-D-Ala-D-Ala)-diphospho-undecaprenol + UDP-N-acetyl-alpha-D-glucosamine <=> Undecaprenyl-diphospho-N-acetylmuramoyl-(N-acetylglucosamine)-L-alanyl-gamma-D-glutamyl-L-lysyl-D-alanyl-D-alanine + UDP (R05662, EC 2.4.1.227). Catalysed by UDP-N-acetylglucosamine--N-acetylmuramyl-(pentapeptide) pyrophosphoryl-undecaprenol N-acetylglucosamine transferase: murG (IHE65_33380).
  Undecaprenyl-diphospho-N-acetylmuramoyl-(N-acetylglucosamine)-L-alanyl-gamma-D-glutamyl-L-lysyl-D-alanyl-D-alanine => Undecaprenyl-diphospho-N-acetylmuramoyl-(N-acetylglucosamine)-L-alanyl-D-isoglutaminyl-L-lysyl-D-alanyl-D-alanine. ATP + Undecaprenyl-diphospho-N-acetylmuramoyl-(N-acetylglucosamine)-L-alanyl-gamma-D-glutamyl-L-lysyl-D-alanyl-D-alanine + Ammonia <=> ADP + Orthophosphate + Undecaprenyl-diphospho-N-acetylmuramoyl-(N-acetylglucosamine)-L-alanyl-D-isoglutaminyl-L-lysyl-D-alanyl-D-alanine (R05030, EC 6.3.5.13). Catalysed by lipid II isoglutaminyl synthase (glutamine-hydrolysing): IHE65_38445; lipid II isoglutaminyl synthase (glutamine-hydrolysing): IHE65_38450.
  UDP-N-acetylmuramoyl-L-alanyl-D-glutamate => UDP-N-acetylmuramoyl-L-alanyl-gamma-D-glutamyl-meso-2,6-diaminopimelate. ATP + UDP-N-acetylmuramoyl-L-alanyl-D-glutamate + meso-2,6-Diaminoheptanedioate <=> ADP + Orthophosphate + UDP-N-acetylmuramoyl-L-alanyl-gamma-D-glutamyl-meso-2,6-diaminopimelate (R02788, EC 6.3.2.13). Catalysed by UDP-N-acetylmuramoyl-L-alanyl-D-glutamate--2,6-diaminopimelate ligase: IHE65_33355.
  UDP-N-acetylmuramoyl-L-alanyl-gamma-D-glutamyl-meso-2,6-diaminopimelate + D-Alanyl-D-alanine => UDP-N-acetylmuramoyl-L-alanyl-D-glutamyl-6-carboxy-L-lysyl-D-alanyl-D-alanine. ATP + UDP-N-acetylmuramoyl-L-alanyl-gamma-D-glutamyl-meso-2,6-diaminopimelate + D-Alanyl-D-alanine <=> ADP + Orthophosphate + UDP-N-acetylmuramoyl-L-alanyl-D-glutamyl-6-carboxy-L-lysyl-D-alanyl-D-alanine (R04617, EC 6.3.2.10). Catalysed by UDP-N-acetylmuramoyl-tripeptide--D-alanyl-D-alanine ligase: murF.
  UDP-N-acetylmuramoyl-L-alanyl-D-glutamyl-6-carboxy-L-lysyl-D-alanyl-D-alanine + di-trans,poly-cis-Undecaprenyl phosphate => Undecaprenyl-diphospho-N-acetylmuramoyl-L-alanyl-D-glutamyl-meso-2,6-diaminopimeloyl-D-alanyl-D-alanine. UDP-N-acetylmuramoyl-L-alanyl-D-glutamyl-6-carboxy-L-lysyl-D-alanyl-D-alanine + di-trans,poly-cis-Undecaprenyl phosphate <=> UMP + Undecaprenyl-diphospho-N-acetylmuramoyl-L-alanyl-D-glutamyl-meso-2,6-diaminopimeloyl-D-alanyl-D-alanine (R05630, EC 2.7.8.13). Catalysed by phospho-N-acetylmuramoyl-pentapeptide-transferase: mraY.
  Undecaprenyl-diphospho-N-acetylmuramoyl-L-alanyl-D-glutamyl-meso-2,6-diaminopimeloyl-D-alanyl-D-alanine => Undecaprenyl-diphospho-N-acetylmuramoyl-(N-acetylglucosamine)-L-alanyl-D-glutamyl-meso-2,6-diaminopimeloyl-D-alanyl-D-alanine. Undecaprenyl-diphospho-N-acetylmuramoyl-L-alanyl-D-glutamyl-meso-2,6-diaminopimeloyl-D-alanyl-D-alanine + UDP-N-acetyl-alpha-D-glucosamine <=> Undecaprenyl-diphospho-N-acetylmuramoyl-(N-acetylglucosamine)-L-alanyl-D-glutamyl-meso-2,6-diaminopimeloyl-D-alanyl-D-alanine + UDP (R05032, EC 2.4.1.227). Catalysed by UDP-N-acetylglucosamine--N-acetylmuramyl-(pentapeptide) pyrophosphoryl-undecaprenol N-acetylglucosamine transferase: murG.
  UDP-N-acetyl-3-(1-carboxyvinyl)-D-glucosamine => UDP-N-acetylmuramate. UDP-N-acetylmuramate + NADP+ <=> UDP-N-acetyl-3-(1-carboxyvinyl)-D-glucosamine + NADPH + H+ (R03192, EC 1.3.1.98). Catalysed by UDP-N-acetylmuramate dehydrogenase: IHE65_17670.
  D-Alanine <=> D-Alanyl-D-alanine. ATP + 2 D-Alanine <=> ADP + Orthophosphate + D-Alanyl-D-alanine (R01150, EC 6.3.2.4). Catalysed by D-alanine-D-alanine ligase: IHE65_12415.
  trans,trans-Farnesyl diphosphate => di-trans,poly-cis-Undecaprenyl diphosphate. trans,trans-Farnesyl diphosphate + 8 Isopentenyl diphosphate <=> di-trans,poly-cis-Undecaprenyl diphosphate + 8 Diphosphate (R06447, EC 2.5.1.31). Catalysed by undecaprenyl diphosphate synthase: IHE65_30450.
  di-trans,poly-cis-Undecaprenyl diphosphate => di-trans,poly-cis-Undecaprenyl phosphate. di-trans,poly-cis-Undecaprenyl diphosphate + H2O <=> di-trans,poly-cis-Undecaprenyl phosphate + Orthophosphate (R05627, EC 3.6.1.27). Catalysed by undecaprenyl-diphosphatase: IHE65_41800, IHE65_37880; undecaprenyl-diphosphatase: IHE65_24045.

[Other genes on the map]
  IHE65_15810: transglycosylase domain-containing protein [K05366; EC 2.4.99.28, 3.4.16.4]
  mrdA (IHE65_29530): penicillin-binding protein 2 [K05515; EC 3.4.16.4]
  IHE65_33350: penicillin-binding protein 2 [K03587; EC 3.4.16.4]
  IHE65_09905: penicillin-binding transpeptidase domain-containing protein [K05364]
  IHE65_34750: penicillin-binding transpeptidase domain-containing protein [K05364]
  IHE65_13770: penicillin-binding transpeptidase domain-containing protein [K05364]
  IHE65_22465: penicillin-binding transpeptidase domain-containing protein [K05364]
  IHE65_41840: serine hydrolase [K07258; EC 3.4.16.4]
  IHE65_16745: DUF5136 domain-containing protein [K07258; EC 3.4.16.4]
  IHE65_22265: D-alanyl-D-alanine carboxypeptidase [K07258; EC 3.4.16.4]
  IHE65_25725: D-alanyl-D-alanine carboxypeptidase [K07258; EC 3.4.16.4]
  dacB (IHE65_19070): D-alanyl-D-alanine carboxypeptidase/D-alanyl-D-alanine-endopeptidase [K07259; EC 3.4.16.4, 3.4.21.-]

[Compounds on the reference map, across all species]
UDP-N-acetyl-alpha-D-glucosamine; D-Alanine; trans,trans-Farnesyl diphosphate; UDP-N-acetylmuramoyl-L-alanyl-D-glutamate; D-Alanyl-D-alanine; UDP-N-acetylmuramate; UDP-N-acetylmuramoyl-L-alanine; di-trans,poly-cis-Undecaprenyl diphosphate; UDP-N-acetyl-3-(1-carboxyvinyl)-D-glucosamine; UDPMurNAc(oyl-L-Ala-D-gamma-Glu-L-Lys-D-Ala-D-Ala); MurAc(oyl-L-Ala-D-gamma-Glu-L-Lys-D-Ala-D-Ala)-diphospho-undecaprenol; UDP-N-acetylmuramoyl-L-alanyl-gamma-D-glutamyl-meso-2,6-diaminopimelate; UDP-N-acetylmuramoyl-L-alanyl-D-glutamyl-6-carboxy-L-lysyl-D-alanyl-D-alanine; UDP-N-acetylmuramoyl-L-alanyl-gamma-D-glutamyl-L-lysine; Undecaprenyl-diphospho-N-acetylmuramoyl-(N-acetylglucosamine)-L-alanyl-gamma-D-glutamyl-L-lysyl-D-alanyl-D-alanine; Undecaprenyl-diphospho-N-acetylmuramoyl-(N-acetylglucosamine)-L-alanyl-D-isoglutaminyl-L-lysyl-D-alanyl-D-alanine; Undecaprenyl-diphospho-N-acetylmuramoyl-(N-acetylglucosamine)-L-alanyl-D-isoglutaminyl-L-lysyl-(glycyl)5-D-alanyl-D-alanine; Crosslinked peptidoglycan; Undecaprenyl-diphospho-N-acetylmuramoyl-L-alanyl-D-glutamyl-meso-2,6-diaminopimeloyl-D-alanyl-D-alanine; Undecaprenyl-diphospho-N-acetylmuramoyl-(N-acetylglucosamine)-L-alanyl-D-glutamyl-meso-2,6-diaminopimeloyl-D-alanyl-D-alanine; Undecaprenyl-diphospho-N-acetylmuramoyl-(N-acetylglucosamine)-L-alanyl-D-isoglutaminyl-L-lysyl-(glycyl)-D-alanyl-D-alanine; Undecaprenyl-diphospho-N-acetylmuramoyl-(N-acetylglucosamine)-L-alanyl-D-isoglutaminyl-L-lysyl-(glycyl)3-D-alanyl-D-alanine; Undecaprenyl-diphospho-N-acetylmuramoyl-(N-acetylglucosamine)-L-alanyl-gamma-D-glutamyl-L-lysyl-(L-alanyl-L-alanyl)-D-alanyl-D-alanine; Undecaprenyl-diphospho-N-acetylmuramoyl-(N-acetylglucosamine)-L-alanyl-gamma-D-glutamyl-L-lysyl-(L-alanyl)-D-alanyl-D-alanine; di-trans,poly-cis-Undecaprenyl phosphate; di-trans,poly-cis-Undecaprenol; UDP-N-acetyl-alpha-D-muramoyl-L-alanyl-L-glutamate

This pathway is Peptidoglycan biosynthesis - Streptomyces caniscabiei.
KEGG pathway scae00550
Class: Metabolism > Glycan biosynthesis and metabolism

Peptidoglycan is a macromolecule made of long aminosugar strands cross-linked by short peptides. It forms the cell wall in bacteria surrounding the cytoplasmic membrane. The glycan strands are typically comprised of repeating N-acetylglucosamine (GlcNAc) and N-acetylmuramic acid (MurNAc) disaccharides. Each MurNAc is linked to a peptide of three to five amino acid residues. Disaccharide subunits are first assembled on the cytoplasmic side of the bacterial membrane on a polyisoprenoid anchor (lipid I and II). Polymerization of disaccharide subunits by transglycosylases and cross-linking of glycan strands by transpeptidases occur on the other side of the membrane. Bacterial cell wall biosynthesis inhibitors form a major class of antibiotics.

[Related pathways]
  D-Amino acid metabolism; Amino sugar and nucleotide sugar metabolism; Terpenoid backbone biosynthesis
